Carbohydrate metabolism > sucrose metabolism > translocation > sucrose transporter
Brassica napus, MapMan bin assignment (PLAZA 5.0)

Identifier: 3.1.3.1
Parent bin: Carbohydrate metabolism > sucrose metabolism > translocation

Genes assigned to this bin (4):
A02p33150, A06p43420, C02p50960, C07p33530
